Isopentenyl diphosphate biosynthesis via DXP pathway in Streptomyces pacificus

Class: Isoprenoid biosynthesis. Proteins placed by automatic annotation (unreviewed entries).

Sub-pathway: isopentenyl diphosphate from 1-deoxy-D-xylulose 5-phosphate
Step 1 of 6: 1-deoxy-D-xylulose-5-phosphate reductoisomerase (EC 1.1.1.267). Genes: dxr (SCWH03_16310, A0A6A0ASI7)
  2-C-methyl-D-erythritol 4-phosphate + NADP(+) = 1-deoxy-D-xylulose 5-phosphate + NADPH + H(+) [RHEA:13717]
Step 2 of 6: 2-C-methyl-D-erythritol 4-phosphate cytidylyltransferase (EC 2.7.7.60). Genes: ispD (SCWH03_03300, A0A6A0AMR9), ispD (SCWH03_29700, A0A6A0AVR4)
  2-C-methyl-D-erythritol 4-phosphate + CTP + H(+) = 4-CDP-2-C-methyl-D-erythritol + diphosphate [RHEA:13429]
Step 3 of 6: 4-(cytidine 5'-diphospho)-2-C-methyl-D-erythritol kinase (EC 2.7.1.148). Genes: ispE (SCWH03_34650, A0A6A0AWC9)
  4-CDP-2-C-methyl-D-erythritol + ATP = 4-CDP-2-C-methyl-D-erythritol 2-phosphate + ADP + H(+) [RHEA:18437]
Step 4 of 6: 2-C-methyl-D-erythritol 2,4-cyclodiphosphate synthase (EC 4.6.1.12). Genes: ispF (SCWH03_29710, A0A6A0AUX7)
  4-CDP-2-C-methyl-D-erythritol 2-phosphate = 2-C-methyl-D-erythritol 2,4-cyclic diphosphate + CMP [RHEA:23864]
Step 5 of 6: (E)-4-hydroxy-3-methylbut-2-enyl-diphosphate synthase (flavodoxin) (EC 1.17.7.3). Genes: ispG (SCWH03_16290, A0A6A0ASW6)
  (2E)-4-hydroxy-3-methylbut-2-enyl diphosphate + oxidized [flavodoxin] + H2O + 2 H(+) = 2-C-methyl-D-erythritol 2,4-cyclic diphosphate + reduced [flavodoxin] [RHEA:43604]
Step 6 of 6: 4-hydroxy-3-methylbut-2-enyl diphosphate reductase (EC 1.17.7.4). Genes: ispH (SCWH03_20490, A0A6A0AW64)
  isopentenyl diphosphate + 2 oxidized [2Fe-2S]-[ferredoxin] + H2O = (2E)-4-hydroxy-3-methylbut-2-enyl diphosphate + 2 reduced [2Fe-2S]-[ferredoxin] + 2 H(+) [RHEA:24488]
  dimethylallyl diphosphate + 2 oxidized [2Fe-2S]-[ferredoxin] + H2O = (2E)-4-hydroxy-3-methylbut-2-enyl diphosphate + 2 reduced [2Fe-2S]-[ferredoxin] + 2 H(+) [RHEA:24825]
